Organism: Chenopodium quinoa
Source: MapMan bin assignment (PLAZA 5.0)

Genes assigned to this bin (6):
AUR62024846, AUR62024847, AUR62032372, AUR62032373, LOC110700686, LOC110726352

MapMan bin: RNA processing > pre-mRNA splicing > spliceosome assembly and disassembly > RNA helicase activities > RNA helicase (Brr2)
Identifier: 16.2.7.1.4
Parent bin: RNA processing > pre-mRNA splicing > spliceosome assembly and disassembly > RNA helicase activities
